Alpha-ribazole biosynthesis in Flavobacterium pectinovorum

Class: Nucleoside biosynthesis. Proteins placed by automatic annotation (unreviewed entries).

Sub-pathway: alpha-ribazole from 5,6-dimethylbenzimidazole
Step 1 of 2: nicotinate-nucleotide--dimethylbenzimidazole phosphoribosyltransferase (EC 2.4.2.21). Genes: cobT (EAH81_18185, A0A502EK85)
  5,6-dimethylbenzimidazole + nicotinate beta-D-ribonucleotide = alpha-ribazole 5'-phosphate + nicotinate + H(+) [RHEA:11196]
